DTTP biosynthesis in Bradyrhizobium oligotrophicum S58

Class: Pyrimidine metabolism. Proteins placed by automatic annotation (unreviewed entries).

Member: thymidylate synthase (EC 2.1.1.45). Genes: thyA (S58_20270, M4Z4F4)
  dUMP + (6R)-5,10-methylene-5,6,7,8-tetrahydrofolate = 7,8-dihydrofolate + dTMP [RHEA:12104]
